# Lipid metabolism > fatty acid biosynthesis > endoplasmic reticulum-localized fatty acid elongase (FAE) system > fatty acid elongation complex > condensing enzyme activities

Organism: Pisum sativum
Source: MapMan bin assignment (PLAZA 5.0)

Lipid metabolism > fatty acid biosynthesis > endoplasmic reticulum-localized fatty acid elongase (FAE) system > fatty acid elongation complex > condensing enzyme activities > 3-ketoacyl-CoA synthase (KCS) (25):
Psat0s2417g0120, Psat0s2417g0200, Psat0s2417g0240, Psat0s5005g0040, Psat1g026400, Psat1g096440, Psat1g155080, Psat1g204680, Psat1g220240, Psat2g083600, Psat3g000920, Psat4g042000, Psat5g035600, Psat5g133760, Psat5g284160, Psat6g008640, Psat6g008720, Psat6g113680, Psat6g136720, Psat6g228120, Psat6g237960, Psat7g140960, Psat7g188800, Psat7g190000, Psat7g220560

Lipid metabolism > fatty acid biosynthesis > endoplasmic reticulum-localized fatty acid elongase (FAE) system > fatty acid elongation complex > condensing enzyme activities > condensing enzyme (ELO) (2):
Psat4g091080, Psat1g224480

Identifier: 5.1.6.1.4
Parent bin: Lipid metabolism > fatty acid biosynthesis > endoplasmic reticulum-localized fatty acid elongase (FAE) system > fatty acid elongation complex
Child terms with annotated genes: Lipid metabolism > fatty acid biosynthesis > endoplasmic reticulum-localized fatty acid elongase (FAE) system > fatty acid elongation complex > condensing enzyme activities > 3-ketoacyl-CoA synthase (KCS) (25); Lipid metabolism > fatty acid biosynthesis > endoplasmic reticulum-localized fatty acid elongase (FAE) system > fatty acid elongation complex > condensing enzyme activities > condensing enzyme (ELO) (2)
